Fatty Acid Degradation in Zobellia uliginosa MAR 2009 138
Subsystem of EMBL GEMs Zobellia uliginosa MAR 2009 138, a genome-scale metabolic model of Zobellia uliginosa MAR 2009 138. It holds 3 reactions and 4 genes.
The model file names no subsystems; reactions are grouped by the subsystem or pathway that their identifiers have in BiGG, VMH, KEGG or MetaCyc, so a group may be only a fragment of its pathway.

1. Acyl-CoA dehydrogenase (butanoyl-CoA) (ACOAD1), EC 1.3.99.2
   Crotonoyl-CoA + H+ + Nicotinamide adenine dinucleotide - reduced → Butanoyl-CoA + Nicotinamide adenine dinucleotide  (cytosol)
   Genes: WP_038232265.1 or WP_038234879.1 or WP_038235341.1

2. Acyl-CoA dehydrogenase (hexanoyl-CoA) (ACOAD2), EC 1.3.1.44
   H+ + Trans-Hex-2-enoyl-CoA + Nicotinamide adenine dinucleotide - reduced → Hexanoyl-CoA (n-C6:0CoA) + Nicotinamide adenine dinucleotide  (cytosol)
   Genes: WP_038234879.1 or WP_038235341.1

3. Fatty acid  CoA ligase  tetradecanoate (FACOAL140)
   ATP + Coenzyme A + Tetradecanoate (n-C14:0) → AMP + Diphosphate + Tetradecanoyl-CoA (n-C14:0CoA)  (cytosol)
   Genes: WP_051914982.1